One subsystem of 1891097.9 (emmamglass/ProbioticsAndWomensHealth), a genome-scale metabolic model of Macrococcoides goetzii: 16 reactions and 13 genes.
The model file names no subsystems; reactions are grouped by the subsystem or pathway that their identifiers have in BiGG, VMH, KEGG or MetaCyc, so a group may be only a fragment of its pathway.
Identifiers like dex:HWD60_13890 are KEGG genes, often of other species, which seem to stand in for this genome's matching genes.

1. (S)-3-Hydroxyisobutyryl-CoA hydro-lyase, EC 4.2.1.17
   Methacrylyl-CoA + H2O <-> (S)-3-Hydroxyisobutyryl-CoA  (cytosol)
   Genes: dex:HWD60_13890

2. Enoyl-Coa Hydratase, 3-Hydroxyisovaleryl-Coa Forming, EC 4.2.1.17
   Dimethylacryloyl-CoA + H2O <-> 3-Hydroxyisovaleryl-CoA  (cytosol)
   Genes: dex:HWD60_13890

3. Unsaturated Acyl-Coa Hydratase, EC 4.2.1.17
   2-methyl-3-hydroxy-butyryl-CoA <-> Tiglyl-CoA + H2O  (cytosol)
   Genes: dex:HWD60_13890

4. (2S,3S)-3-hydroxy-2-methylbutanoyl-CoA:NAD+ oxidoreductase, EC 1.1.1.178, 1.1.1.35
   NAD + 2-methyl-3-hydroxy-butyryl-CoA <-> 2-Methylacetoacetyl-CoA + NADH + H+  (cytosol)
   Genes: sff:FOB90_07545

5. 3-Hydroxy-2-methylpropanoate:NAD+ oxidoreductase, EC 1.1.1.31, 1.1.1.35
   (2R)-3-hydroxy-2-methylpropanoate + NAD <-> (2S)-2-methyl-3-oxopropanoate + NADH + H+  (cytosol)
   Genes: sff:FOB90_07545 or rhj:HZY79_16025 or macr:BHM04_09340

6. (S)-Methylmalonate semialdehyde:NAD+ oxidoreductase, EC 1.2.1.3
   3-Oxo-2-methylpropanoate + H2O + NAD <-> Methylmalonate + NADH + 2 H+  (cytosol)
   Genes: macr:BHM04_07695 or macr:BHM04_00375 or sld:T261_0279

7. Valine Transaminase, EC 2.6.1.42, 2.6.1.6
   L-Valine + 2-Oxoglutarate <-> L-Glutamate + 3-Methyl-2-oxobutanoate  (cytosol)
   Genes: macr:BHM04_11450

8. Isoleucine Transaminase, EC 2.6.1.42
   L-Isoleucine + 2-Oxoglutarate <-> L-Glutamate + 3MOP  (cytosol)
   Genes: macr:BHM04_11450

9. BRANCHED-CHAINAMINOTRANSFERLEU-RXN, EC 2.6.1.42, 2.6.1.6, 2.6.1.67
   L-Leucine + 2-Oxoglutarate <-> L-Glutamate + 4MOP  (cytosol)
   Genes: macr:BHM04_11450

10. 3-methyl-2-oxobutanoate dehydrogenase, 4-Methyl-2-oxopentanoate transforming, EC 1.2.4.4
   4MOP + TPP + H+ <-> 3-Methyl-1-hydroxybutyl-TPP + CO2  (cytosol)
   Genes: efa:EF1659 or sta:STHERM_c19760 or efl:EF62_2038

11. L-leucine:NAD+ oxidoreductase(deaminating), EC 1.4.1.9
   L-Leucine + H2O + NAD <-> 4MOP + NADH + NH3 + H+  (cytosol)
   Genes: macr:BHM04_03210

12. 3-methyl-2-oxobutanoate dehydrogenase, 3-Methyl-2-oxopentanoate transforming, EC 1.2.4.4
   3MOP + TPP + H+ <-> 2-Methyl-1-hydroxybutyl-TPP + CO2  (cytosol)
   Genes: efa:EF1659 or sta:STHERM_c19760 or efl:EF62_2038

13. 3-methyl-2-oxobutanoate dehydrogenase, EC 1.2.4.4
   TPP + H+ + 3-Methyl-2-oxobutanoate <-> CO2 + 2-Methyl-1-hydroxypropyl-TPP  (cytosol)
   Genes: efa:EF1659 or sta:STHERM_c19760 or efl:EF62_2038

14. 3-methyl-2-oxobutanoate dehydrogenase, 2-Methyl-1-hydroxypropyl-ThPP transforming, EC 1.2.4.4
   2-Methyl-1-hydroxypropyl-TPP + Lipoamide <-> TPP + S-(2-Methylpropionyl)-dihydrolipoamide  (cytosol)
   Genes: efa:EF1659 or sta:STHERM_c19760 or efl:EF62_2038

15. Dihydrolipoyllysine-Residue (2-Methylpropanoyl)Transferase, Isobutyryl-Coa Forming, EC 2.3.1.168
   S-(2-Methylpropionyl)-dihydrolipoamide + CoA <-> Isobutyryl-CoA + Dihydrolipoamide  (cytosol)
   Genes: efi:OG1RF_11370

16. L-Valine:NAD+ oxidoreductase(deaminating), EC 1.4.1.-, 1.4.1.23, 1.4.1.9
   H2O + NAD + L-Valine <-> NADH + NH3 + H+ + 3-Methyl-2-oxobutanoate  (cytosol)
   Genes: macr:BHM04_03210

Subsystem: Valine, leucine and isoleucine degradation